Pathway: D-Amino acid metabolism - Sulfodiicoccus acidiphilus
KEGG pathway sacd00470
Organism: Sulfodiicoccus acidiphilus (Prokaryotes > Archaea > Thermoproteota > Sulfodiicoccus)
Projected from a reference pathway through KEGG orthologs, so not all of it need apply to this organism.
Class: Metabolism > Metabolism of other amino acids

[Reactions]
  2,5-Dioxopentanoate => 2-Oxoglutarate. 2,5-Dioxopentanoate + NADP+ + H2O <=> 2-Oxoglutarate + NADPH + H+ (R00264, EC 1.2.1.26). Catalysed by 2,5-dioxopentanoate dehydrogenase: HS1genome_1630.
  D-Glutamine => D-Glutamate. D-Glutamine + H2O <=> D-Glutamate + Ammonia (R01579, EC 3.5.1.2). Catalysed by phosphoribosylformylglycinamidine synthase subunit PurQ / glutaminase: HS1genome_0126.
